Murein Biosynthesis in Endozoicomonas atrinae WP70
Subsystem of EMBL GEMs Endozoicomonas atrinae WP70, a genome-scale metabolic model of Endozoicomonas atrinae WP70. It holds 11 reactions and 7 genes.
The model file names no subsystems; reactions are grouped by the subsystem or pathway that their identifiers have in BiGG, VMH, KEGG or MetaCyc, so a group may be only a fragment of its pathway.

1. Murein D,D-carboxypeptidase (murein5p3p) (periplasm), EC 3.4.16.4
   H2O + Two linked disacharide pentapeptide and tripeptide murein units (uncrosslinked, middle of chain) -> D-Alanine + Two linked disacharide tetrapeptide and tripeptide murein units (uncrosslinked, middle of chain)  (periplasm)
   Genes: WP_066015414.1 or WP_083232380.1

2. Murein L,D-carboxypeptidase (murein4p3p) (periplasm), EC 3.4.17.13
   H2O + Two linked disacharide tetrapeptide and tripeptide murein units (uncrosslinked, middle of chain) -> D-Alanine + Two linked disacharide tripeptide murein units (uncrosslinked, middle of chain)  (periplasm)

3. Murein polymerizing transglycosylase
   2 Undecaprenyl-diphospho-N-acetylmuramoyl-(N-acetylglucosamine)-L-ala-D-glu-meso-2,6-diaminopimeloyl-D-ala-D-ala [cytosol] -> 2 H+ [cytosol] + 2 Undecaprenyl diphosphate [cytosol] + Two linked disacharide pentapeptide murein units (uncrosslinked, middle of chain) [periplasm]
   Genes: WP_066014646.1 or WP_066015506.1 or (WP_066014646.1 and WP_083232441.1) or (WP_066015506.1 and WP_083232441.1)

4. Murein crosslinking transpeptidase 1A:(A2pm->D-ala) (periplasm)
   Two linked disacharide pentapeptide murein units (uncrosslinked, middle of chain) -> D-Alanine + Two disacharide linked murein units, pentapeptide crosslinked tetrapeptide (A2pm->D-ala) (middle of chain)  (periplasm)
   Genes: WP_066013330.1 or WP_066014018.1 or WP_066014646.1 or WP_066015506.1

5. Murein D,D-carboxypeptidase (murein5px4p) (periplasm), EC 3.4.16.4
   H2O + Two disacharide linked murein units, pentapeptide crosslinked tetrapeptide (A2pm->D-ala) (middle of chain) -> D-Alanine + Two disacharide linked murein units, tetrapeptide corsslinked tetrapeptide (A2pm->D-ala) (middle of chain)  (periplasm)
   Genes: WP_066015414.1 or WP_083232380.1

6. Murein crosslinking transpeptidase 1B:(A2pm->A2pm) (periplasm)
   Two linked disacharide pentapeptide murein units (uncrosslinked, middle of chain) -> D-Alanyl-D-alanine + Two disacharide linked murein units, pentapeptide corsslinked tripeptide (A2pm->A2pm) (middle of chain)  (periplasm)
   Genes: WP_066014646.1 or WP_066015506.1

7. Murein D,D-carboxypeptidase (murein5p5p) (periplasm), EC 3.4.16.4
   H2O + Two linked disacharide pentapeptide murein units (uncrosslinked, middle of chain) -> D-Alanine + Two linked disacharide pentapeptide and tetrapeptide murein units (uncrosslinked, middle of chain)  (periplasm)
   Genes: WP_066015414.1 or WP_083232380.1

8. Murein D,D-carboxypeptidase (murein5p4p) (periplasm), EC 3.4.16.4
   H2O + Two linked disacharide pentapeptide and tetrapeptide murein units (uncrosslinked, middle of chain) -> D-Alanine + Two linked disacharide tetrapeptide murein units (uncrosslinked, middle of chain)  (periplasm)
   Genes: WP_066015414.1 or WP_083232380.1

9. Murein polymerizing transglycosylase 2 (three linked units)
   Undecaprenyl-diphospho-N-acetylmuramoyl-(N-acetylglucosamine)-L-ala-D-glu-meso-2,6-diaminopimeloyl-D-ala-D-ala [cytosol] + Two linked disacharide pentapeptide murein units (uncrosslinked, middle of chain) [periplasm] -> H+ [cytosol] + Undecaprenyl diphosphate [cytosol] + Three linked disacharide pentapeptide murein units (uncrosslinked, middle of chain) [periplasm]
   Genes: WP_066014646.1 or WP_066015506.1 or (WP_066014646.1 and WP_083232441.1) or (WP_066015506.1 and WP_083232441.1)

10. Murein crosslinking transpeptidase 1A:(A2pm->D-ala) (periplasm)
   Three linked disacharide pentapeptide murein units (uncrosslinked, middle of chain) -> 2 D-Alanine + Three disacharide linked murein units (pentapeptide crosslinked tetrapeptide (A2pm->D-ala) tetrapeptide corsslinked tetrapeptide (A2pm->D-ala)) (middle of chain)  (periplasm)
   Genes: WP_066013330.1 or WP_066014018.1 or WP_066014646.1 or WP_066015506.1

11. Murein D,D-carboxypeptidase (murein5px4px4p) (periplasm), EC 3.4.16.4
   H2O + Three disacharide linked murein units (pentapeptide crosslinked tetrapeptide (A2pm->D-ala) tetrapeptide corsslinked tetrapeptide (A2pm->D-ala)) (middle of chain) -> D-Alanine + Three disacharide linked murein units (tetrapeptide crosslinked tetrapeptide (A2pm->D-ala) & tetrapeptide corsslinked tetrapeptide (A2pm->D-ala)) (middle of chain)  (periplasm)
   Genes: WP_066015414.1 or WP_083232380.1